Organism: Pneumocystis murina B123. Proteins placed by automatic annotation (unreviewed entries).

Other members. Genes: PNEG_02268 (M7NKY6), PNEG_01311 (M7NPH2), PNEG_01368 (M7NPN4), PNEG_01063 (M7NUE1), PNEG_00361 (M7NVL4), PNEG_00788 (M7NVN0), PNEG_03375 (M7P2X5), PNEG_02315 (M7P684), PNEG_01011 (M7PAJ1), PNEG_03572 (M7PCD4), PNEG_03128 (M7PDW1), PNEG_02682 (M7PEK7), PNEG_01844 (M7PI00), PNEG_01458 (M7PI96), PNEG_01000 (M7PK79)

Pathway: glycosylphosphatidylinositol-anchor biosynthesis (glycolipid biosynthesis) in Pneumocystis murina B123.
